Organism: Odoribacter laneus YIT 12061
Category: Metabolite Pathway / Metabolic
Propagated by homology from SMP0001907

Description
PreQ0 or 7-cyano-7-carbaguanine is biosynthesized by degrading GTP. GTP first interacts with water through a GTP cyclohydrolase resulting in the release of a formate, a hydrogen ion and a 7,8-dihydroneopterin 3'-triphosphate. The latter compound then interacts with water through a 6-carboxy-5,6,7,8-tetrahydropterin synthase resulting in a acetaldehyde, triphosphate, 2 hydrogen ion and 6-carboxy-5,6,7,8-tetrahydropterin. The latter compound then reacts spontaneously with a hydrogen ion resulting in the release of a ammonium molecule and a 7-carboxy-7-deazaguanine. This compound then interacts with ATP and ammonium through 7-cyano-7-deazaguanine synthase resulting in the release of water, phosphate, ADP, hydrogen ion and a 7-cyano-7-carbaguanine. The degradation of 7-cyano-7-deazaguanine can lead to produce a preQ1 or a queuine by reacting with 3 hydrogen ions and 2 NADPH through a 7-cyano-7-deazaguanine reductase. PreQ1 then interacts with a guanine 34 in tRNA through a tRNA-guanine transglycosylase resulting in a release of a guanine and a 7-aminomethyl-7-deazaguanosine 34 in tRNA. This nucleic acid then interacts with SAM through a S-adenosylmethionine tRNA ribosyltransferase-isomerase resulting in a release of a hydrogen ion, L-methionine, adenine and an epoxyqueuosine

Reactions among these elements
1. 7,8-dihydroneopterin 3'-triphosphate + Water => Acetaldehyde + Triphosphate + 2 Hydrogen Ion + 6-Carboxy-5,6,7,8-tetrahydropterin; catalysed by 6-carboxy-5,6,7,8-tetrahydropterin synthase
2. 6-Carboxy-5,6,7,8-tetrahydropterin + Hydrogen Ion => 7-Deaza-7-carboxyguanine + Ammonium
3. 7-Deaza-7-carboxyguanine + Adenosine triphosphate + Ammonium => Water + Phosphate + Adenosine diphosphate + Hydrogen Ion + 7-Cyano-7-carbaguanine; catalysed by 7-cyano-7-deazaguanine synthase
4. 7-Aminomethyl-7-carbaguanine <=> 7-Aminomethyl-7-deazaguanosine
5. 7-aminomethyl-7-deazaguanosine34 in tRNA + S-Adenosylmethionine => Hydrogen Ion + L-Methionine + Adenine + epoxyqueuosine; catalysed by S-adenosylmethionine:tRNA ribosyltransferase-isomerase

Proteins
GTP cyclohydrolase 1; 6-carboxy-5,6,7,8-tetrahydropterin synthase; 7-cyano-7-deazaguanine synthase; Queuine tRNA-ribosyltransferase; S-adenosylmethionine:tRNA ribosyltransferase-isomerase

Genes in the diagram
folE, HMPREF9449_00978, queC, HMPREF9449_01100, tgt, queA

Compounds and other labels in the diagram
6-Carboxy-5,6,7,8-tetrahydropterin; 7,8-dihydroneopterin 3'-triphosphate; 7-Aminomethyl-7-carbaguanine; 7-Aminomethyl-7-deazaguanosine; 7-aminomethyl-7-deazaguanosine34 in tRNA; 7-Cyano-7-carbaguanine; 7-Deaza-7-carboxyguanine; Acetaldehyde; Adenine; Adenosine diphosphate; Adenosine triphosphate; Ammonium; epoxyqueuosine; Formic acid; Guanine; Guanosine triphosphate; Hydrogen Ion; L-Methionine; NADP; NADPH; Phosphate; Queuine; S-Adenosylmethionine; Triphosphate; tRNA guanine; Water; Zinc (II) ion

Pathway: PreQ0 Metabolism (SMP0463675, PW482741)